Amino acid metabolism > biosynthesis > shikimate family > shikimate pathway > 3-deoxy-D-arabino-heptulosonate 7-phosphate (DAHP) synthase
Trochodendron aralioides, MapMan bin assignment (PLAZA 5.0)

Identifier: 4.1.5.1.1
Parent bin: Amino acid metabolism > biosynthesis > shikimate family > shikimate pathway

Genes assigned to this bin (4):
TAR381G1564, TAR310G0001, TAR381G0810, TAR625G0237
